jasmonoyl-amino acid conjugates biosynthesis II

Organism: Phyllostachys edulis
Source: MosobambooCyc enzyme list, placed on PMN pathways by enzyme name (computationally predicted pathway/genome database)

Reactions in order:
1. a jasmonate + L-leucine + ATP => a jasmonoyl-L-leucine + AMP + diphosphate (EC 6.3; RXN-10459)
   enzyme: jasmonoyl-leucine synthetase, encoded by PH02Gene20873, PH02Gene20938, PH02Gene17392, PH02Gene41485, PH02Gene16550, PH02Gene51287, PH02Gene06343, PH02Gene21815
2. a jasmonate + L-valine + ATP => a jasmonoyl-L-valine + AMP + diphosphate (EC 6.3; RXN-10457)
   enzyme: jasmonoyl-valine synthetase, encoded by PH02Gene20873, PH02Gene20938, PH02Gene17392, PH02Gene41485, PH02Gene16550, PH02Gene51287, PH02Gene06343, PH02Gene21815
3. a jasmonate + L-isoleucine + ATP => a jasmonoyl-L-isoleucine + AMP + diphosphate (EC 6.3; RXN-10455)
   enzyme: jasmonyl-isoleucine synthetase, encoded by PH02Gene20873, PH02Gene20938, PH02Gene17392, PH02Gene41485, PH02Gene16550, PH02Gene51287, PH02Gene06343, PH02Gene21815
   follows step 1
4. a jasmonate + L-glutamine + ATP => a jasmonoyl-glutamine + AMP + diphosphate (EC 6.3; RXN-10449)
   no enzyme is linked to this step in the database
   follows step 1, 2

Genes (8): PH02Gene20873, PH02Gene20938, PH02Gene17392, PH02Gene41485, PH02Gene16550, PH02Gene51287, PH02Gene06343, PH02Gene21815

Identifier: PWY-6233
Synonyms: jasmonate-amino acid conjugates biosynthesis; JA-amino acid conjugates biosynthesis; jasmonic acid-amino acid conjugates biosynthesis; jasmonoyl-amino acid biosynthesis; jasmonyl-amino acid conjugates biosynthesis
Pathway class: Jasmonate Biosynthesis
Linked pathways: a jasmonate -> jasmonic acid biosynthesis; (-)-jasmonate -> jasmonic acid biosynthesis
Evidence in the reference record: computational

Summary (from the reference record of this pathway):
Jasmonates an important class of compounds related to jasmonic acid, are found throughout the plant kingdom as well as in fungi [PMID 17513307]. These compounds may participate in a number of biological processes including resistance to herbivores and some pathogens, protection against ozone, senescence, and reproductive development (reviewed in [PMID 19025383, 17513307]). Many different jasmonate precursors and jasmonate derivatives have biological activity, including jasmonyl (JA)-amino acid conjugates. Different species may have a different array of JA-amino acid conjugates, and the biological activity of each compound may differ between species. For example, jasmonyl-isoleucine (JA-Ile) has been shown to have biological activity in a number of different plants, including Arabidopsis thaliana [PMID 15258265, 18247047], Nicotiana attenuata[PMID 17273867, 17085687], Achyranthes bidentata [PMID 18812165], barley [PMID 9315685], tomato [PMID 18458331], rice [PMID 9013895] and others. In Arabidopsis thaliana, JA-Ile promotes the interaction between COI1 (an F-box) protein and the JAZ1 repressor protein. In this manner, JA-Ile is believed to help destabilize the JAZ1 repressor and thereby promote JA-responsive transcription [PMID 17637677]. COI1 and JAZ homologs have been found in other plants, such as tomato, where they also bind in a JA-Ile-dependent manner, [PMID 18458331], indicating that JA-Ile might have a similar function in other plant species. Additional studies in Arabidopsis thaliana suggest that the specific isomeric forms of the same jasmonate can have very different biological effects [PMID 19349968]. Interestingly, in Polygonum longisetum, a weed commonly found in Japan, a treatment of 100 uM JA-Ile fails to stimulate the normal JA-responsive emissions of volatile sesquiterpenes indicating that even JA-Ile may not be similarly effective in all plants. Other differences in biological activity have been observed across species for many other conjugates including JA-ACC, JA-leucine, and JA-valine. In N.attenuata, jasmonate signaling is an important part of the response to herbivory [PMID 17513307]. The level of JA as well as JA-Ile, JA-Leu, JA-Val, and JA-Gln all rise in response to wounding and treatment with oral secretions from the herbivorous tobacco hornworm. On the other hand, JA-Trp, JA-Met, and JA-ACC have not been detected in this species [PMID 17513307]. JA-Ile is involved in herbivore resistance [PMID 17085687], but JA-Val and JA-Leu do not appear to stimulate herbivore defense responses [PMID 18065562]. It is unclear whether these are storage forms of JA or catabolic intermediates. Another important phytohormone, indole-3-acetic acid (IAA), can be conjugated with several amino acids, as shown in the indole-3-acetate inactivation VIII pathway for Arabidopsis thaliana. Some of these compounds, such as IAA-aspartate are targeted for further breakdown ([PMID 9733548], (see indole-3-acetate inactivation IV), while others, such as, IAA-alanine may serve as storage forms. A family of amido hydrolases can release free, active IAA from some of these "storage" IAA conjugates [PMID 7792259, 10072397]. But, to date, no JA-amido hydrolases (that can release free JA from the amino acid conjugates) have been identified in plants. However, this enzymatic activity has been detected in the fungus, Botryodiplodia theobromae [PMID 9141491]. Further work will be required to determine the metabolic and functional fate of the "inactive" JA-amino acid conjugates identified in N. attenuata. Reduced levels of JAR4 and JAR6 transcripts lead to lower levels of JA-Ile, JA-Leu, and JA-Val, suggesting that the in vivo synthesis of these compounds requires these enzymes. JA-Gln levels are not affected in these mutants, indicating that at least one other enzyme capable of generating jasmonyl-amino acid conjugates exists in this species [PMID 17273867, 17085687].
